# Oxidative phosphorylation - Mogibacterium diversum
KEGG pathway mdv00190
Organism: Mogibacterium diversum (Prokaryotes > Bacteria > Clostridia > Mogibacterium)
Projected from a reference pathway through KEGG orthologs, so not all of it need apply to this organism.
Class: Metabolism > Energy metabolism

Genes:
* C5Q96_04935: V-type ATP synthase subunit A [K02117; EC 7.1.2.2, 7.2.2.1]
* C5Q96_04930: V-type ATP synthase subunit B [K02118]
* C5Q96_04945: V-type ATP synthase subunit C [K02119]
* C5Q96_04925: V-type ATP synthase subunit D [K02120]
* C5Q96_04950: hypothetical protein [K02121]
* C5Q96_04940: V-type ATP synthase subunit F [K02122]
* C5Q96_04965: hypothetical protein [K02107]
* C5Q96_04960: V-type ATP synthase subunit I [K02123]
* C5Q96_04955: permease [K02124]
* C5Q96_05975: inorganic pyrophosphatase [K15986; EC 3.6.1.1]
* C5Q96_05000: hypothetical protein [K06019; EC 3.6.1.1]
* ppk1 (C5Q96_03205): polyphosphate kinase 1 [K00937; EC 2.7.4.1]

Modules complete in this genome:
* V/A-type ATPase, prokaryotes (M00159)
